One subsystem of EMBL GEMs Alkalitalea saponilacus SC BZ SP2, a genome-scale metabolic model of Alkalitalea saponilacus SC BZ SP2: 107 reactions and 10 genes.
The model file names no subsystems; reactions are grouped by the subsystem or pathway that their identifiers have in BiGG, VMH, KEGG or MetaCyc, so a group may be only a fragment of its pathway.

1. Diacylglycerol kinase (n-C12:0)
   1,2-Diacyl-sn-glycerol (didodecanoyl, n-C12:0) + ATP => ADP + H+ + 1,2-didodecanoyl-sn-glycerol 3-phosphate  (cytosol)

2. CDP-diacylglycerol synthetase (n-C12:0), EC 2.7.7.41
   CTP + H+ + 1,2-didodecanoyl-sn-glycerol 3-phosphate => CDP-1,2-didodecanoylglycerol + Diphosphate  (cytosol)
   Genes: WP_079556048.1 or WP_079556790.1 or WP_079558975.1

3. Phosphatidylglycerol synthase (n-C12:0), EC 2.7.8.5
   CDP-1,2-didodecanoylglycerol + Glycerol 3-phosphate => CMP + H+ + Phosphatidylglycerophosphate (didodecanoyl, n-C12:0)  (cytosol)
   Genes: WP_079558978.1

4. Phosphatidylserine syntase (n-C12:0), EC 2.7.8.8
   CDP-1,2-didodecanoylglycerol + L-Serine => CMP + H+ + Phosphatidylserine (didodecanoyl, n-C12:0)  (cytosol)
   Genes: WP_079556085.1

5. Phosphatidylserine decarboxylase (n-C12:0), EC 4.1.1.65
   H+ + Phosphatidylserine (didodecanoyl, n-C12:0) => CO2 + Phosphatidylethanolamine (didodecanoyl, n-C12:0)  (cytosol)
   Genes: WP_079556047.1

6. Diacylglycerol kinase (n-C14:0)
   1,2-Diacyl-sn-glycerol (ditetradecanoyl, n-C14:0) + ATP => ADP + H+ + 1,2-ditetradecanoyl-sn-glycerol 3-phosphate  (cytosol)

7. CDP-diacylglycerol synthetase (n-C14:0), EC 2.7.7.41
   CTP + H+ + 1,2-ditetradecanoyl-sn-glycerol 3-phosphate => CDP-1,2-ditetradecanoylglycerol + Diphosphate  (cytosol)
   Genes: WP_079556048.1 or WP_079556790.1 or WP_079558975.1

8. Phosphatidylglycerol synthase (n-C14:0)
   CDP-1,2-ditetradecanoylglycerol + Glycerol 3-phosphate => CMP + H+ + Phosphatidylglycerophosphate (ditetradecanoyl, n-C14:0)  (cytosol)
   Genes: WP_079558978.1

9. Phosphatidylserine syntase (n-C14:0)
   CDP-1,2-ditetradecanoylglycerol + L-Serine => CMP + H+ + Phosphatidylserine (ditetradecanoyl, n-C14:0)  (cytosol)
   Genes: WP_079556085.1

10. Phosphatidylserine decarboxylase (n-C14:0)
   H+ + Phosphatidylserine (ditetradecanoyl, n-C14:0) => CO2 + Phosphatidylethanolamine (ditetradecanoyl, n-C14:0)  (cytosol)
   Genes: WP_079556047.1

11. Diacylglycerol kinase (n-C14:1)
   1,2-Diacyl-sn-glycerol (ditetradec-7-enoyl, n-C14:1) + ATP => ADP + H+ + 1,2-ditetradec-7-enoyl-sn-glycerol 3-phosphate  (cytosol)

12. CDP-diacylglycerol synthetase (n-C14:1), EC 2.7.7.41
   CTP + H+ + 1,2-ditetradec-7-enoyl-sn-glycerol 3-phosphate => CDP-1,2-ditetradec-7-enoylglycerol + Diphosphate  (cytosol)
   Genes: WP_079556048.1 or WP_079558975.1

13. Phosphatidylglycerol synthase (n-C14:1)
   CDP-1,2-ditetradec-7-enoylglycerol + Glycerol 3-phosphate => CMP + H+ + Phosphatidylglycerophosphate (ditetradec-7-enoyl, n-C14:1)  (cytosol)
   Genes: WP_079558978.1

14. Diacylglycerol kinase (n-C16:0), EC 2.7.1.107
   1,2-Diacyl-sn-glycerol (dihexadecanoyl, n-C16:0) + ATP => ADP + H+ + 1,2-dihexadecanoyl-sn-glycerol 3-phosphate  (cytosol)

15. CDP-diacylglycerol synthetase (n-C16:0), EC 2.7.7.41
   CTP + H+ + 1,2-dihexadecanoyl-sn-glycerol 3-phosphate => CDP-1,2-dihexadecanoylglycerol + Diphosphate  (cytosol)
   Genes: WP_079556048.1 or WP_079556790.1 or WP_079558975.1

16. Phosphatidylglycerol synthase (n-C16:0), EC 2.7.8.5
   CDP-1,2-dihexadecanoylglycerol + Glycerol 3-phosphate => CMP + H+ + Phosphatidylglycerophosphate (dihexadecanoyl, n-C16:0)  (cytosol)
   Genes: WP_079558978.1

17. Phosphatidylserine syntase (n-C16:0), EC 2.7.8.8
   CDP-1,2-dihexadecanoylglycerol + L-Serine => CMP + H+ + Phosphatidylserine (dihexadecanoyl, n-C16:0)  (cytosol)
   Genes: WP_079556085.1

18. Phosphatidylserine decarboxylase (n-C16:0), EC 4.1.1.65
   H+ + Phosphatidylserine (dihexadecanoyl, n-C16:0) => CO2 + Phosphatidylethanolamine (dihexadecanoyl, n-C16:0)  (cytosol)
   Genes: WP_079556047.1

19. Diacylglycerol kinase (n-C16:1)
   1,2-Diacyl-sn-glycerol (dihexadec-9-enoyl, n-C16:1) + ATP => ADP + H+ + 1,2-dihexadec-9-enoyl-sn-glycerol 3-phosphate  (cytosol)

20. CDP-diacylglycerol synthetase (n-C16:1), EC 2.7.7.41
   CTP + H+ + 1,2-dihexadec-9-enoyl-sn-glycerol 3-phosphate => CDP-1,2-dihexadec-9-enoylglycerol + Diphosphate  (cytosol)
   Genes: WP_079556048.1 or WP_079556790.1 or WP_079558975.1

21. Phosphatidylglycerol synthase (n-C16:1), EC 2.7.8.5
   CDP-1,2-dihexadec-9-enoylglycerol + Glycerol 3-phosphate => CMP + H+ + Phosphatidylglycerophosphate (dihexadec-9-enoyl, n-C16:1)  (cytosol)
   Genes: WP_079558978.1

22. Phosphatidylserine syntase (n-C16:1), EC 2.7.8.8
   CDP-1,2-dihexadec-9-enoylglycerol + L-Serine => CMP + H+ + Phosphatidylserine (dihexadec-9-enoyl, n-C16:1)  (cytosol)
   Genes: WP_079556085.1

23. Phosphatidylserine decarboxylase (n-C16:1), EC 4.1.1.65
   H+ + Phosphatidylserine (dihexadec-9-enoyl, n-C16:1) => CO2 + Phosphatidylethanolamine (dihexadec-9enoyl, n-C16:1)  (cytosol)
   Genes: WP_079556047.1

24. Diacylglycerol kinase (n-C18:1)
   1,2-Diacyl-sn-glycerol (dioctadec-11-enoyl, n-C18:1) + ATP => ADP + H+ + 1,2-dioctadec-11-enoyl-sn-glycerol 3-phosphate  (cytosol)

25. CDP-diacylglycerol synthetase (n-C18:1), EC 2.7.7.41
   CTP + H+ + 1,2-dioctadec-11-enoyl-sn-glycerol 3-phosphate => CDP-1,2-dioctadec-11-enoylglycerol + Diphosphate  (cytosol)
   Genes: WP_079556048.1 or WP_079556790.1 or WP_079558975.1

26. Phosphatidylglycerol synthase (n-C18:1), EC 2.7.8.5
   CDP-1,2-dioctadec-11-enoylglycerol + Glycerol 3-phosphate => CMP + H+ + Phosphatidylglycerophosphate (dioctadec-11-enoyl, n-C18:1)  (cytosol)
   Genes: WP_079558978.1

27. Phosphatidylserine syntase (n-C18:1), EC 2.7.8.8
   CDP-1,2-dioctadec-11-enoylglycerol + L-Serine => CMP + H+ + Phosphatidylserine (dioctadec-11-enoyl, n-C18:1)  (cytosol)
   Genes: WP_079556085.1

28. Phosphatidylserine decarboxylase (n-C18:1), EC 4.1.1.65
   H+ + Phosphatidylserine (dioctadec-11-enoyl, n-C18:1) => CO2 + Phosphatidylethanolamine (dioctadec-11-enoyl, n-C18:1)  (cytosol)
   Genes: WP_079556047.1

29. Lysophospholipase L2 (2-acylglycerophosphoethanolamine, n-C12:0)
   2-Acyl-sn-glycero-3-phosphoethanolamine (n-C12:0) + H2O => Dodecanoate (n-C12:0) + Sn-Glycero-3-phosphoethanolamine + H+  (cytosol)

30. 2-acyl-glycerophospho-ethanolamine acyltransferase (n-C12:0)
   2-Acyl-sn-glycero-3-phosphoethanolamine (n-C12:0) + ATP + Dodecanoate (n-C12:0) => AMP + Phosphatidylethanolamine (didodecanoyl, n-C12:0) + Diphosphate  (cytosol)
   Genes: WP_079559075.1

31. 2-acyl-glycerophospho-glycerol acyltransferase (n-C12:0)
   2-Acyl-sn-glycero-3-phosphoglycerol (n-C12:0) + ATP + Dodecanoate (n-C12:0) => AMP + Phosphatidylglycerol (didodecanoyl, n-C12:0) + Diphosphate  (cytosol)
   Genes: WP_079559075.1

32. Glycerophosphodiester phosphodiesterase (Glycerophosphoethanolamine), EC 3.1.4.46
   Sn-Glycero-3-phosphoethanolamine + H2O => Ethanolamine + Glycerol 3-phosphate + H+  (cytosol)

33. Glycerol-3-phosphate acyltransferase (C12:0), EC 2.3.1.15
   Dodecanoyl-ACP (n-C12:0ACP) + Glycerol 3-phosphate => 1-dodecanoyl-sn-glycerol 3-phosphate + Acyl carrier protein  (cytosol)

34. 1-tetradecanoyl-sn-glycerol 3-phosphate O-acyltransferase (n-C12:0), EC 2.3.1.51
   1-dodecanoyl-sn-glycerol 3-phosphate + Dodecanoyl-ACP (n-C12:0ACP) => Acyl carrier protein + 1,2-didodecanoyl-sn-glycerol 3-phosphate  (cytosol)
   Genes: WP_079556799.1

35. Glycerol-3-phosphate acyltransferase (C14:0), EC 2.3.1.15
   Glycerol 3-phosphate + Myristoyl-ACP (n-C14:0ACP) => 1-tetradecanoyl-sn-glycerol 3-phosphate + Acyl carrier protein  (cytosol)

36. 1-tetradecanoyl-sn-glycerol 3-phosphate O-acyltransferase (n-C14:0), EC 2.3.1.51
   1-tetradecanoyl-sn-glycerol 3-phosphate + Myristoyl-ACP (n-C14:0ACP) => Acyl carrier protein + 1,2-ditetradecanoyl-sn-glycerol 3-phosphate  (cytosol)
   Genes: WP_079556799.1

37. Glycerol-3-phosphate acyltransferase (C14:1), EC 2.3.1.15
   Glycerol 3-phosphate + Cis-tetradec-7-enoyl-[acyl-carrier protein] (n-C14:1) => 1-tetradec-7-enoyl-sn-glycerol 3-phosphate + Acyl carrier protein  (cytosol)

38. 1-tetradec-7-enoyl-sn-glycerol 3-phosphate O-acyltransferase (n-C14:1), EC 2.3.1.51
   1-tetradec-7-enoyl-sn-glycerol 3-phosphate + Cis-tetradec-7-enoyl-[acyl-carrier protein] (n-C14:1) => Acyl carrier protein + 1,2-ditetradec-7-enoyl-sn-glycerol 3-phosphate  (cytosol)
   Genes: WP_079556799.1

39. Glycerol-3-phosphate acyltransferase (C16:0), EC 2.3.1.15
   Glycerol 3-phosphate + Palmitoyl-ACP (n-C16:0ACP) => 1-hexadecanoyl-sn-glycerol 3-phosphate + Acyl carrier protein  (cytosol)

40. 1-hexadecanoyl-sn-glycerol 3-phosphate O-acyltransferase (n-C16:0), EC 2.3.1.51
   1-hexadecanoyl-sn-glycerol 3-phosphate + Palmitoyl-ACP (n-C16:0ACP) => Acyl carrier protein + 1,2-dihexadecanoyl-sn-glycerol 3-phosphate  (cytosol)
   Genes: WP_079556799.1

41. Glycerol-3-phosphate acyltransferase (C16:1), EC 2.3.1.15
   Glycerol 3-phosphate + Cis-hexadec-9-enoyl-[acyl-carrier protein] (n-C16:1) => 1-hexadec-9-enoyl-sn-glycerol 3-phosphate + Acyl carrier protein  (cytosol)

42. 1-hexadec-7-enoyl-sn-glycerol 3-phosphate O-acyltransferase (n-C16:1), EC 2.3.1.51
   1-hexadec-9-enoyl-sn-glycerol 3-phosphate + Cis-hexadec-9-enoyl-[acyl-carrier protein] (n-C16:1) => Acyl carrier protein + 1,2-dihexadec-9-enoyl-sn-glycerol 3-phosphate  (cytosol)
   Genes: WP_079556799.1

43. Glycerol-3-phosphate acyltransferase (C18:0), EC 2.3.1.15
   Glycerol 3-phosphate + Octadecanoyl-ACP (n-C18:0ACP) => 1-octadecanoyl-sn-glycerol 3-phosphate + Acyl carrier protein  (cytosol)

44. 1-octadecanoyl-sn-glycerol 3-phosphate O-acyltransferase (n-C18:0), EC 2.3.1.51
   1-octadecanoyl-sn-glycerol 3-phosphate + Octadecanoyl-ACP (n-C18:0ACP) => Acyl carrier protein + 1,2-dioctadecanoyl-sn-glycerol 3-phosphate  (cytosol)
   Genes: WP_079556799.1

45. CDP-diacylglycerol synthetase (n-C18:0), EC 2.7.7.41
   CTP + H+ + 1,2-dioctadecanoyl-sn-glycerol 3-phosphate => CDP-1,2-dioctadecanoylglycerol + Diphosphate  (cytosol)
   Genes: WP_079556048.1 or WP_079556790.1 or WP_079558975.1

46. Phosphatidylglycerol synthase (n-C18:0), EC 2.7.8.5
   CDP-1,2-dioctadecanoylglycerol + Glycerol 3-phosphate => CMP + H+ + Phosphatidylglycerophosphate (dioctadecanoyl, n-C18:0)  (cytosol)
   Genes: WP_079558978.1

47. Phosphatidylserine syntase (n-C18:0), EC 2.7.8.8
   CDP-1,2-dioctadecanoylglycerol + L-Serine => CMP + H+ + Phosphatidylserine (dioctadecanoyl, n-C18:0)  (cytosol)
   Genes: WP_079556085.1

48. Phosphatidylserine decarboxylase (n-C18:0), EC 4.1.1.65
   H+ + Phosphatidylserine (dioctadecanoyl, n-C18:0) => CO2 + Phosphatidylethanolamine (dioctadecanoyl, n-C18:0)  (cytosol)
   Genes: WP_079556047.1

49. Glycerol-3-phosphate acyltransferase (C18:1), EC 2.3.1.15
   Glycerol 3-phosphate + Cis-octadec-11-enoyl-[acyl-carrier protein] (n-C18:1) => 1-octadec-11-enoyl-sn-glycerol 3-phosphate + Acyl carrier protein  (cytosol)

50. 1-octadec-7-enoyl-sn-glycerol 3-phosphate O-acyltransferase (n-C18:1), EC 2.3.1.51
   1-octadec-11-enoyl-sn-glycerol 3-phosphate + Cis-octadec-11-enoyl-[acyl-carrier protein] (n-C18:1) => Acyl carrier protein + 1,2-dioctadec-11-enoyl-sn-glycerol 3-phosphate  (cytosol)
   Genes: WP_079556799.1

51. Glycerol-3-phosphate dehydrogenase (NAD), EC 1.1.1.94
   Glycerol 3-phosphate + NAD+ <=> Dihydroxyacetone phosphate + H+ + NADH  (cytosol)
   Genes: WP_079555847.1

52. Lysophospholipase L2 (2-acylglycerophosphoethanolamine, n-C14:0)
   2-Acyl-sn-glycero-3-phosphoethanolamine (n-C14:0) + H2O => Sn-Glycero-3-phosphoethanolamine + H+ + Tetradecanoate (n-C14:0)  (cytosol)

53. 2-acyl-glycerophospho-ethanolamine acyltransferase (n-C14:0)
   2-Acyl-sn-glycero-3-phosphoethanolamine (n-C14:0) + ATP + Tetradecanoate (n-C14:0) => AMP + Phosphatidylethanolamine (ditetradecanoyl, n-C14:0) + Diphosphate  (cytosol)
   Genes: WP_079559075.1

54. 2-acyl-glycerophospho-glycerol acyltransferase (n-C14:0)
   2-Acyl-sn-glycero-3-phosphoglycerol (n-C14:0) + ATP + Tetradecanoate (n-C14:0) => AMP + Phosphatidylglycerol (ditetradecanoyl, n-C14:0) + Diphosphate  (cytosol)
   Genes: WP_079559075.1

55. Lysophospholipase L2 (2-acylglycerophosphoethanolamine, n-C16:0), EC 3.1.1.5
   2-Acyl-sn-glycero-3-phosphoethanolamine (n-C16:0) + H2O => Sn-Glycero-3-phosphoethanolamine + H+ + Hexadecanoate (n-C16:0)  (cytosol)
   Genes: WP_079557442.1

56. 2-acyl-glycerophospho-ethanolamine acyltransferase (n-C16:0), EC 2.3.1.40
   2-Acyl-sn-glycero-3-phosphoethanolamine (n-C16:0) + ATP + Hexadecanoate (n-C16:0) => AMP + Phosphatidylethanolamine (dihexadecanoyl, n-C16:0) + Diphosphate  (cytosol)
   Genes: WP_079559075.1

57. 2-acyl-glycerophospho-glycerol acyltransferase (n-C16:0)
   2-Acyl-sn-glycero-3-phosphoglycerol (n-C16:0) + ATP + Hexadecanoate (n-C16:0) => AMP + Phosphatidylglycerol (dihexadecanoyl, n-C16:0) + Diphosphate  (cytosol)
   Genes: WP_079559075.1

58. Lysophospholipase L2 (2-acylglycerophosphoethanolamine, n-C16:1)
   2-Acyl-sn-glycero-3-phosphoethanolamine (n-C16:1) + H2O => Sn-Glycero-3-phosphoethanolamine + H+ + Hexadecenoate (n-C16:1)  (cytosol)

59. 2-acyl-glycerophospho-ethanolamine acyltransferase (n-C16:1)
   2-Acyl-sn-glycero-3-phosphoethanolamine (n-C16:1) + ATP + Hexadecenoate (n-C16:1) => AMP + Phosphatidylethanolamine (dihexadec-9enoyl, n-C16:1) + Diphosphate  (cytosol)
   Genes: WP_079559075.1

60. 2-acyl-glycerophospho-glycerol acyltransferase (n-C16:1)
   2-Acyl-sn-glycero-3-phosphoglycerol (n-C16:1) + ATP + Hexadecenoate (n-C16:1) => AMP + Phosphatidylglycerol (dihexadec-9-enoyl, n-C16:1) + Diphosphate  (cytosol)
   Genes: WP_079559075.1

61. Lysophospholipase L2 (2-acylglycerophosphoethanolamine, n-C18:0), EC 3.1.1.5
   2-Acyl-sn-glycero-3-phosphoethanolamine (n-C18:0) + H2O => Sn-Glycero-3-phosphoethanolamine + H+ + Octadecanoate (n-C18:0)  (cytosol)
   Genes: WP_079557442.1

62. 2-acyl-glycerophospho-ethanolamine acyltransferase (n-C18:0), EC 2.3.1.40
   2-Acyl-sn-glycero-3-phosphoethanolamine (n-C18:0) + ATP + Octadecanoate (n-C18:0) => AMP + Phosphatidylethanolamine (dioctadecanoyl, n-C18:0) + Diphosphate  (cytosol)
   Genes: WP_079559075.1

63. 2-acyl-glycerophospho-glycerol acyltransferase (n-C18:0)
   2-Acyl-sn-glycero-3-phosphoglycerol (n-C18:0) + ATP + Octadecanoate (n-C18:0) => AMP + Phosphatidylglycerol (dioctadecanoyl, n-C18:0) + Diphosphate  (cytosol)
   Genes: WP_079559075.1

64. Lysophospholipase L2 (2-acylglycerophosphoethanolamine, n-C18:1)
   2-Acyl-sn-glycero-3-phosphoethanolamine (n-C18:1) + H2O => Sn-Glycero-3-phosphoethanolamine + H+ + Octadecenoate (n-C18:1)  (cytosol)

65. 2-acyl-glycerophospho-ethanolamine acyltransferase (n-C18:1)
   2-Acyl-sn-glycero-3-phosphoethanolamine (n-C18:1) + ATP + Octadecenoate (n-C18:1) => AMP + Phosphatidylethanolamine (dioctadec-11-enoyl, n-C18:1) + Diphosphate  (cytosol)
   Genes: WP_079559075.1

66. 2-acyl-glycerophospho-glycerol acyltransferase (n-C18:1)
   2-Acyl-sn-glycero-3-phosphoglycerol (n-C18:1) + ATP + Octadecenoate (n-C18:1) => AMP + Phosphatidylglycerol (dioctadec-11-enoyl, n-C18:1) + Diphosphate  (cytosol)
   Genes: WP_079559075.1

67. Lysophospholipase L2 (2-acylglycerophosphoglycerol, n-C14:1)
   2-Acyl-sn-glycero-3-phosphoglycerol (n-C14:1) + H2O => Glycerophosphoglycerol + H+ + Tetradecenoate (n-C14:1)  (cytosol)

68. Glycerophosphodiester phosphodiesterase (Glycerophosphoglycerol), EC 3.1.4.46
   Glycerophosphoglycerol + H2O => Glycerol + Glycerol 3-phosphate + H+  (cytosol)

69. 2-acyl-glycerophospho-ethanolamine acyltransferase (n-C14:1)
   2-Acyl-sn-glycero-3-phosphoethanolamine (n-C14:1) + ATP + Tetradecenoate (n-C14:1) => AMP + Phosphatidylethanolamine (ditetradec-7-enoyl, n-C14:1) + Diphosphate  (cytosol)
   Genes: WP_079559075.1

70. 2-acyl-glycerophospho-glycerol acyltransferase (n-C14:1)
   2-Acyl-sn-glycero-3-phosphoglycerol (n-C14:1) + ATP + Tetradecenoate (n-C14:1) => AMP + Phosphatidylglycerol (ditetradec-7-enoyl, n-C14:1) + Diphosphate  (cytosol)
   Genes: WP_079559075.1

71. Lysophospholipase L2 (2-acylglycerophosphoglycerol, n-C16:0)
   2-Acyl-sn-glycero-3-phosphoglycerol (n-C16:0) + H2O => Glycerophosphoglycerol + H+ + Hexadecanoate (n-C16:0)  (cytosol)

72. Lysophospholipase L2 (2-acylglycerophosphoglycerol, n-C16:1)
   2-Acyl-sn-glycero-3-phosphoglycerol (n-C16:1) + H2O => Glycerophosphoglycerol + H+ + Hexadecenoate (n-C16:1)  (cytosol)

73. Lysophospholipase L2 (2-acylglycerophosphoglycerol, n-C18:0)
   2-Acyl-sn-glycero-3-phosphoglycerol (n-C18:0) + H2O => Glycerophosphoglycerol + H+ + Octadecanoate (n-C18:0)  (cytosol)

74. Lysophospholipase L2 (2-acylglycerophosphoglycerol, n-C18:1)
   2-Acyl-sn-glycero-3-phosphoglycerol (n-C18:1) + H2O => Glycerophosphoglycerol + H+ + Octadecenoate (n-C18:1)  (cytosol)

75. Phosphatidate phosphatase (periplasmic, n-C14:1)
   H2O + 1,2-ditetradec-7-enoyl-sn-glycerol 3-phosphate => 1,2-Diacyl-sn-glycerol (ditetradec-7-enoyl, n-C14:1) + Phosphate  (periplasm)

76. Phosphatidate phosphatase (periplasmic, n-C16:0), EC 3.1.3.4
   H2O + 1,2-dihexadecanoyl-sn-glycerol 3-phosphate => 1,2-Diacyl-sn-glycerol (dihexadecanoyl, n-C16:0) + Phosphate  (periplasm)

77. Phosphatidate phosphatase (periplasmic, n-C16:1)
   H2O + 1,2-dihexadec-9-enoyl-sn-glycerol 3-phosphate => 1,2-Diacyl-sn-glycerol (dihexadec-9-enoyl, n-C16:1) + Phosphate  (periplasm)

78. Phosphatidylglycerol phosphate phosphatase (periplasm, n-C14:0), EC 3.1.3.27
   H2O + Phosphatidylglycerophosphate (didodecanoyl, n-C12:0) => Phosphatidylglycerol (didodecanoyl, n-C12:0) + Phosphate  (periplasm)

79. Cardiolipin synthase (periplasmic, n-C12:0)
   2 Phosphatidylglycerol (didodecanoyl, n-C12:0) <=> Cardiolipin (tetradodecanoyl, n-C12:0) + Glycerol  (periplasm)

80. Cardiolipin hydrolase (periplasm, n-C12:0)
   Cardiolipin (tetradodecanoyl, n-C12:0) + H2O => H+ + 1,2-didodecanoyl-sn-glycerol 3-phosphate + Phosphatidylglycerol (didodecanoyl, n-C12:0)  (periplasm)

81. Phosphatidate phosphatase (periplasmic, n-C12:0)
   H2O + 1,2-didodecanoyl-sn-glycerol 3-phosphate => 1,2-Diacyl-sn-glycerol (didodecanoyl, n-C12:0) + Phosphate  (periplasm)

82. Phospholipase A1 (phosphatidylglycerol, n-C12:0) (periplasm)
   H2O + Phosphatidylglycerol (didodecanoyl, n-C12:0) => 2-Acyl-sn-glycero-3-phosphoglycerol (n-C12:0) + Dodecanoate (n-C12:0) + H+  (periplasm)

83. Cardiolipin synthase (periplasmic, n-C14:0)
   2 Phosphatidylglycerol (ditetradecanoyl, n-C14:0) <=> Cardiolipin (tetratetradecanoyl, n-C14:0) + Glycerol  (periplasm)

84. Cardiolipin hydrolase (periplasm, n-C14:0)
   Cardiolipin (tetratetradecanoyl, n-C14:0) + H2O => H+ + 1,2-ditetradecanoyl-sn-glycerol 3-phosphate + Phosphatidylglycerol (ditetradecanoyl, n-C14:0)  (periplasm)

85. Phosphatidate phosphatase (periplasmic, n-C14:0)
   H2O + 1,2-ditetradecanoyl-sn-glycerol 3-phosphate => 1,2-Diacyl-sn-glycerol (ditetradecanoyl, n-C14:0) + Phosphate  (periplasm)

86. Phospholipase A1 (phosphatidylglycerol, n-C14:0) (periplasm)
   H2O + Phosphatidylglycerol (ditetradecanoyl, n-C14:0) => 2-Acyl-sn-glycero-3-phosphoglycerol (n-C14:0) + H+ + Tetradecanoate (n-C14:0)  (periplasm)

87. Cardiolipin synthase (periplasmic, n-C18:1)
   2 Phosphatidylglycerol (dioctadec-11-enoyl, n-C18:1) <=> Cardiolipin (tetraoctadec-11-enoyl, n-C18:1) + Glycerol  (periplasm)

88. Cardiolipin hydrolase (periplasm, n-C18:1)
   Cardiolipin (tetraoctadec-11-enoyl, n-C18:1) + H2O => H+ + 1,2-dioctadec-11-enoyl-sn-glycerol 3-phosphate + Phosphatidylglycerol (dioctadec-11-enoyl, n-C18:1)  (periplasm)

89. Phosphatidate phosphatase (periplasmic, n-C18:1)
   H2O + 1,2-dioctadec-11-enoyl-sn-glycerol 3-phosphate => 1,2-Diacyl-sn-glycerol (dioctadec-11-enoyl, n-C18:1) + Phosphate  (periplasm)

90. Phospholipase A1 (phosphatidylglycerol, n-C18:1) (periplasm)
   H2O + Phosphatidylglycerol (dioctadec-11-enoyl, n-C18:1) => 2-Acyl-sn-glycero-3-phosphoglycerol (n-C18:1) + H+ + Octadecenoate (n-C18:1)  (periplasm)

91. Phosphatidylglycerol phosphate phosphatase (periplasm, n-C14:0)
   H2O + Phosphatidylglycerophosphate (ditetradecanoyl, n-C14:0) => Phosphatidylglycerol (ditetradecanoyl, n-C14:0) + Phosphate  (periplasm)

92. Phosphatidylglycerol phosphate phosphatase (periplasm, n-C14:1)
   H2O + Phosphatidylglycerophosphate (ditetradec-7-enoyl, n-C14:1) => Phosphatidylglycerol (ditetradec-7-enoyl, n-C14:1) + Phosphate  (periplasm)

93. Phospholipase A1 (phosphatidylglycerol, n-C14:1) (periplasm)
   H2O + Phosphatidylglycerol (ditetradec-7-enoyl, n-C14:1) => 2-Acyl-sn-glycero-3-phosphoglycerol (n-C14:1) + H+ + Tetradecenoate (n-C14:1)  (periplasm)

94. Phosphatidylglycerol phosphate phosphatase (periplasm, n-C16:0), EC 3.1.3.27
   H2O + Phosphatidylglycerophosphate (dihexadecanoyl, n-C16:0) => Phosphatidylglycerol (dihexadecanoyl, n-C16:0) + Phosphate  (periplasm)

95. Phospholipase A1 (phosphatidylglycerol, n-C16:0) (periplasm)
   H2O + Phosphatidylglycerol (dihexadecanoyl, n-C16:0) => 2-Acyl-sn-glycero-3-phosphoglycerol (n-C16:0) + H+ + Hexadecanoate (n-C16:0)  (periplasm)

96. Phosphatidylglycerol phosphate phosphatase (periplasm, n-C16:1), EC 3.1.3.27
   H2O + Phosphatidylglycerophosphate (dihexadec-9-enoyl, n-C16:1) => Phosphatidylglycerol (dihexadec-9-enoyl, n-C16:1) + Phosphate  (periplasm)

97. Phospholipase A1 (phosphatidylglycerol, n-C16:1) (periplasm)
   H2O + Phosphatidylglycerol (dihexadec-9-enoyl, n-C16:1) => 2-Acyl-sn-glycero-3-phosphoglycerol (n-C16:1) + H+ + Hexadecenoate (n-C16:1)  (periplasm)

98. Phosphatidylglycerol phosphate phosphatase (periplasm, n-C18:0), EC 3.1.3.27
   H2O + Phosphatidylglycerophosphate (dioctadecanoyl, n-C18:0) => Phosphatidylglycerol (dioctadecanoyl, n-C18:0) + Phosphate  (periplasm)

99. Phospholipase A1 (phosphatidylglycerol, n-C18:0) (periplasm)
   H2O + Phosphatidylglycerol (dioctadecanoyl, n-C18:0) => 2-Acyl-sn-glycero-3-phosphoglycerol (n-C18:0) + H+ + Octadecanoate (n-C18:0)  (periplasm)

100. Phosphatidylglycerol phosphate phosphatase (periplasm, n-C18:1), EC 3.1.3.27
   H2O + Phosphatidylglycerophosphate (dioctadec-11-enoyl, n-C18:1) => Phosphatidylglycerol (dioctadec-11-enoyl, n-C18:1) + Phosphate  (periplasm)

101. Phospholipase A1 (phosphatidylethanolamine, n-C12:0) (periplasm)
   H2O + Phosphatidylethanolamine (didodecanoyl, n-C12:0) => 2-Acyl-sn-glycero-3-phosphoethanolamine (n-C12:0) + Dodecanoate (n-C12:0) + H+  (periplasm)

102. Phospholipase A1 (phosphatidylethanolamine, n-C14:0) (periplasm)
   H2O + Phosphatidylethanolamine (ditetradecanoyl, n-C14:0) => 2-Acyl-sn-glycero-3-phosphoethanolamine (n-C14:0) + H+ + Tetradecanoate (n-C14:0)  (periplasm)

103. Phospholipase A1 (phosphatidylethanolamine, n-C14:1) (periplasm)
   H2O + Phosphatidylethanolamine (ditetradec-7-enoyl, n-C14:1) => 2-Acyl-sn-glycero-3-phosphoethanolamine (n-C14:1) + H+ + Tetradecenoate (n-C14:1)  (periplasm)

104. Phospholipase A1 (phosphatidylethanolamine, n-C16:0) (periplasm), EC 3.1.1.32
   H2O + Phosphatidylethanolamine (dihexadecanoyl, n-C16:0) => 2-Acyl-sn-glycero-3-phosphoethanolamine (n-C16:0) + H+ + Hexadecanoate (n-C16:0)  (periplasm)

105. Phospholipase A1 (phosphatidylethanolamine, n-C16:1) (periplasm)
   H2O + Phosphatidylethanolamine (dihexadec-9enoyl, n-C16:1) => 2-Acyl-sn-glycero-3-phosphoethanolamine (n-C16:1) + H+ + Hexadecenoate (n-C16:1)  (periplasm)

106. Phospholipase A1 (phosphatidylethanolamine, n-C18:0) (periplasm), EC 3.1.1.32
   H2O + Phosphatidylethanolamine (dioctadecanoyl, n-C18:0) => 2-Acyl-sn-glycero-3-phosphoethanolamine (n-C18:0) + H+ + Octadecanoate (n-C18:0)  (periplasm)

107. Phospholipase A1 (phosphatidylethanolamine, n-C18:1) (periplasm)
   H2O + Phosphatidylethanolamine (dioctadec-11-enoyl, n-C18:1) => 2-Acyl-sn-glycero-3-phosphoethanolamine (n-C18:1) + H+ + Octadecenoate (n-C18:1)  (periplasm)

Genes: WP_079559075.1, WP_079556799.1, WP_079556048.1, WP_079556790.1, WP_079558975.1, WP_079555847.1, WP_079557442.1, WP_079558978.1, WP_079556047.1, WP_079556085.1

Subsystem: Glycerophospholipid metabolism